DUMP biosynthesis in Neisseria sicca ATCC 29256

Class: Pyrimidine metabolism. Proteins placed by automatic annotation (unreviewed entries).

Sub-pathway: dUMP from dCTP (dUTP route)
Step 1 of 2: dCTP deaminase (EC 3.5.4.13). Genes: dcd (NEISICOT_01527, C6M4S9)
  dCTP + H2O + H(+) = dUTP + NH4(+) [RHEA:22680]
Step 2 of 2: dUTP diphosphatase (EC 3.6.1.23). Genes: dut (NEISICOT_01330, C6M487)
  dUTP + H2O = dUMP + diphosphate + H(+) [RHEA:10248]
